Naphthalene degradation in Lentilactobacillus otakiensis DSM 19908 = JCM 15040
Subsystem of Lactobacillus otakiensis DSM 19908 = JCM 15040 (Tjmoutinho/Lactobacillus), a genome-scale metabolic model of Lentilactobacillus otakiensis DSM 19908 = JCM 15040. It holds 7 reactions and 11 genes.
The model file names no subsystems; reactions are grouped by the subsystem or pathway that their identifiers have in BiGG, VMH, KEGG or MetaCyc, so a group may be only a fragment of its pathway.

1. rxn04723, EC 1.2.1.-
   H2O + NAD + 3-Methylsalicylaldehyde <-> NADH + 2 H+ + 3-Methylsalicylate  (cytosol)
   Genes: 1423780_._3_._peg_._1430

2. (2-naphthyl)methanol:NAD+ oxidoreductase, EC 1.1.1.1
   NAD + (2-Naphthyl)methanol <-> NADH + H+ + 2-Naphthaldehyde  (cytosol)
   Genes: 1423780_._3_._peg_._1165 or 1423780_._3_._peg_._1635 or 1423780_._3_._peg_._1636 or 1423780_._3_._peg_._1637 or 1423780_._3_._peg_._1638 or 1423780_._3_._peg_._218 or 1423780_._3_._peg_._219 or 1423780_._3_._peg_._400 or 1423780_._3_._peg_._401 or 1423780_._3_._peg_._929

3. rxn04737, EC 1.2.1.-
   H2O + NAD + 2-Naphthaldehyde <-> NADH + 2 H+ + 2-Naphthoic acid  (cytosol)
   Genes: 1423780_._3_._peg_._1430

4. salicylaldehyde:NAD+ oxidoreductase, EC 1.2.1.-, 1.2.1.65
   H2O + NAD + Salicylaldehyde <-> NADH + 2 H+ + SALC  (cytosol)
   Genes: 1423780_._3_._peg_._1430

5. 1-hydroxymethylnaphthalene:NAD+ oxidoreductase, EC 1.1.1.1
   NAD + 1-Naphthalenemethanol <-> NADH + H+ + 1-Naphthaldehyde  (cytosol)
   Genes: 1423780_._3_._peg_._1165 or 1423780_._3_._peg_._1635 or 1423780_._3_._peg_._1636 or 1423780_._3_._peg_._1637 or 1423780_._3_._peg_._1638 or 1423780_._3_._peg_._218 or 1423780_._3_._peg_._219 or 1423780_._3_._peg_._400 or 1423780_._3_._peg_._401 or 1423780_._3_._peg_._929

6. rxn04727, EC 1.2.1.-
   H2O + NAD + 1-Naphthaldehyde <-> NADH + 2 H+ + 1-Naphthoic acid  (cytosol)
   Genes: 1423780_._3_._peg_._1430

7. rxn04744, EC 1.2.1.-
   H2O + NAD + 4-Hydroxymethylsalicylaldehyde <-> NADH + 2 H+ + 4-Hydroxymethylsalicylate  (cytosol)
   Genes: 1423780_._3_._peg_._1430